Pathway: Glycine, serine and threonine metabolism - Lagenorhynchus albirostris (white-beaked dolphin)
KEGG pathway lalb00260
Organism: Lagenorhynchus albirostris (white-beaked dolphin) (Eukaryotes > Animals > Mammals > Artiodactyla)
The steps and any description are KEGG's general ones. This genome's genes are matched to them by orthology.
Class: Metabolism > Amino acid metabolism

[Serine biosynthesis, glycerate-3P => serine (module M00020, complete in this genome)]
Step 1: 3-Phospho-D-glycerate <=> 3-Phosphonooxypyruvate. 3-Phospho-D-glycerate + NAD+ <=> 3-Phosphonooxypyruvate + NADH + H+ (R01513, EC 1.1.1.95). Catalysed by D-3-phosphoglycerate dehydrogenase / 2-oxoglutarate reductase: PHGDH (132514462).
Step 2: 3-Phosphonooxypyruvate <=> O-Phospho-L-serine. O-Phospho-L-serine + 2-Oxoglutarate <=> 3-Phosphonooxypyruvate + L-Glutamate (R04173, EC 2.6.1.52). Catalysed by phosphoserine aminotransferase: PSAT1 (132522861).
Step 3: O-Phospho-L-serine => L-Serine. O-Phospho-L-serine + H2O <=> L-Serine + Orthophosphate (R00582, EC 3.1.3.3). Catalysed by phosphoserine phosphatase: PSPH (132505882).

[Betaine biosynthesis, choline => betaine (module M00555, complete in this genome)]
Step 1: Choline => Betaine aldehyde. Choline + Acceptor <=> Betaine aldehyde + Reduced acceptor (R01025, EC 1.1.99.1). Catalysed by choline dehydrogenase: CHDH (132526915).
Step 2: Betaine aldehyde => Betaine. Betaine aldehyde + NAD+ + H2O <=> Betaine + NADH + 2 H+ (R02565, EC 1.2.1.8). Catalysed by aldehyde dehydrogenase family 7 member A1: ALDH7A1 (132517028). Alternatively: Betaine aldehyde + NADP+ + H2O <=> Betaine + NADPH + 2 H+ (R02566, EC 1.2.1.8). Catalysed by aldehyde dehydrogenase family 7 member A1: ALDH7A1.

[Glycine cleavage system (module M00621, complete in this genome)]
Step 1: Glycine + Lipoylprotein <=> [Protein]-S8-aminomethyldihydrolipoyllysine + CO2 (R03425, EC 1.4.4.2). Catalysed by glycine cleavage system P protein (glycine dehydrogenase): GLDC (132523635).
Step 2: [Protein]-S8-aminomethyldihydrolipoyllysine + Tetrahydrofolate <=> Dihydrolipoylprotein + 5,10-Methylenetetrahydrofolate + Ammonia (R04125, EC 2.1.2.10). Catalysed by glycine cleavage system T protein (aminomethyltransferase): AMT (132527013).
Step 3: Dihydrolipoylprotein => Lipoylprotein. Dihydrolipoylprotein + NAD+ <=> Lipoylprotein + NADH + H+ (R03815, EC 1.8.1.4). Catalysed by dihydrolipoyl dehydrogenase: 132514715, DLD (132524830).
Step 4: From the substrate of step 2: Glycine + Tetrahydrofolate => Ammonia + 5,10-Methylenetetrahydrofolate. Glycine + Tetrahydrofolate + NAD+ <=> 5,10-Methylenetetrahydrofolate + Ammonia + CO2 + NADH + H+ (R01221, EC 1.4.1.27). Catalysed by glycine cleavage system P protein (glycine dehydrogenase): GLDC; dihydrolipoyl dehydrogenase: 132514715, DLD; glycine cleavage system T protein (aminomethyltransferase): AMT.

[Betaine metabolism, animals, betaine => glycine (module M00974, complete in this genome)]
Step 1: Betaine => N,N-Dimethylglycine. Betaine + L-Homocysteine <=> N,N-Dimethylglycine + L-Methionine (R02821, EC 2.1.1.5). Catalysed by betaine-homocysteine S-methyltransferase: BHMT (132518124).
Step 2: N,N-Dimethylglycine => Sarcosine. N,N-Dimethylglycine + Tetrahydrofolate + Electron-transferring flavoprotein <=> Sarcosine + 5,10-Methylenetetrahydrofolate + Reduced electron-transferring flavoprotein (R01565, EC 1.5.8.4). Catalysed by dimethylglycine dehydrogenase: DMGDH (132518122).
Step 3: Sarcosine => Glycine. Sarcosine + Tetrahydrofolate + Electron-transferring flavoprotein <=> Glycine + 5,10-Methylenetetrahydrofolate + Reduced electron-transferring flavoprotein (R00611, EC 1.5.8.3). Catalysed by sarcosine dehydrogenase: SARDH (132523193).

[Cysteine biosynthesis, homocysteine + serine => cysteine (module M00338, complete in this genome)]
Step 1: L-Serine + L-Homocysteine => L-Cystathionine. L-Serine + L-Homocysteine <=> L-Cystathionine + H2O (R01290, EC 4.2.1.22). Catalysed by cystathionine beta-synthase: CBS (132521362).
Step 2: L-Cystathionine <=> L-Cysteine. L-Cystathionine + H2O <=> L-Cysteine + Ammonia + 2-Oxobutanoate (R01001, EC 4.4.1.1). Catalysed by cystathionine gamma-lyase: CTH (132516128).

[Creatine pathway (module M00047, complete in this genome)]
Step 1: L-Arginine => Guanidinoacetate. L-Arginine + Glycine <=> L-Ornithine + Guanidinoacetate (R00565, EC 2.1.4.1). Catalysed by glycine amidinotransferase: GATM (132520493).
Step 2: Guanidinoacetate => Creatine. S-Adenosyl-L-methionine + Guanidinoacetate <=> S-Adenosyl-L-homocysteine + Creatine (R01883, EC 2.1.1.2). Catalysed by guanidinoacetate N-methyltransferase: GAMT (132518760).
Step 3: Creatine => Phosphocreatine. ATP + Creatine <=> ADP + Phosphocreatine (R01881, EC 2.7.3.2). Catalysed by creatine kinase: CKMT2 (132516926), CKMT1A (132520099), 132521892, CKB (132522712); creatine kinase M-type: CKM (132510311).
Step 4: Phosphocreatine => Creatinine. Phosphocreatine <=> Creatinine + Orthophosphate (R07420). Non-enzymatic.

[Further reactions]
Sarcosine => Glycine. Sarcosine + H2O + Oxygen <=> Glycine + Formaldehyde + Hydrogen peroxide (R00610, EC 1.5.3.1). Catalysed by sarcosine oxidase / L-pipecolate oxidase: PIPOX (132511367).
Glycine <=> L-Serine. 5,10-Methylenetetrahydrofolate + Glycine + H2O <=> Tetrahydrofolate + L-Serine (R00945, EC 2.1.2.1). Catalysed by glycine hydroxymethyltransferase: SHMT1 (132511763), SHMT2 (132529389).
L-Serine => Pyruvate. L-Serine <=> Pyruvate + Ammonia (R00220, EC 4.3.1.17, 4.3.1.19). Catalysed by L-serine/L-threonine ammonia-lyase: SDSL (132504103), SDS (132532370).
L-Threonine <=> Glycine. L-Threonine <=> Glycine + Acetaldehyde (R00751, EC 4.1.2.48). Catalysed by threonine aldolase: 132511939.
Glycine => Glyoxylate. Glycine + H2O + Oxygen <=> Glyoxylate + Ammonia + Hydrogen peroxide (R00366, EC 1.4.3.3). Catalysed by D-amino-acid oxidase: DAO (132504248).
Glycine <=> Sarcosine. S-Adenosyl-L-methionine + Glycine <=> S-Adenosyl-L-homocysteine + Sarcosine (R00367, EC 2.1.1.20). Catalysed by glycine N-methyltransferase: GNMT (132527341).
Glycine <=> L-2-Amino-3-oxobutanoic acid. Acetyl-CoA + Glycine <=> CoA + L-2-Amino-3-oxobutanoic acid (R00371, EC 2.3.1.29). Catalysed by glycine C-acetyltransferase: GCAT (132528936).
Aminoacetone => Methylglyoxal. Aminoacetone + H2O + Oxygen <=> Methylglyoxal + Ammonia + Hydrogen peroxide (R02529, EC 1.4.3.21, 1.4.3.4). Catalysed by monoamine oxidase: MAOB (132513588), 132513658; primary-amine oxidase: AOC3 (132512030), AOC2 (132512031).
Glycine <=> Glyoxylate. Glycine + 2-Oxoglutarate <=> Glyoxylate + L-Glutamate (R00372, EC 2.6.1.44). Catalysed by alanine-glyoxylate transaminase / (R)-3-amino-2-methylpropionate-pyruvate transaminase: AGXT2 (132518003); alanine-glyoxylate transaminase / serine-glyoxylate transaminase / serine-pyruvate transaminase: AGXT (132521573).
Glycine => 5-Aminolevulinate. Succinyl-CoA + Glycine <=> 5-Aminolevulinate + CoA + CO2 (R00830, EC 2.3.1.37). Catalysed by 5-aminolevulinate synthase: ALAS2 (132513611), ALAS1 (132526948).
Glycine <=> L-Allothreonine. L-Allothreonine <=> Glycine + Acetaldehyde (R06171, EC 4.1.2.48). Catalysed by threonine aldolase: 132511939.
L-Threonine => 2-Oxobutanoate. L-Threonine <=> 2-Oxobutanoate + Ammonia (R00996, EC 4.3.1.19). Catalysed by L-serine/L-threonine ammonia-lyase: SDSL, SDS.
L-Threonine => L-2-Amino-3-oxobutanoic acid. L-Threonine + NAD+ <=> L-2-Amino-3-oxobutanoic acid + NADH + H+ (R01465, EC 1.1.1.103). Catalysed by threonine 3-dehydrogenase: 132523913.
L-Serine <=> Hydroxypyruvate. L-Serine + Pyruvate <=> Hydroxypyruvate + L-Alanine (R00585, EC 2.6.1.51). Catalysed by alanine-glyoxylate transaminase / serine-glyoxylate transaminase / serine-pyruvate transaminase: AGXT.
L-Serine <=> Glycine. L-Serine + Glyoxylate <=> Hydroxypyruvate + Glycine (R00588, EC 2.6.1.45). Catalysed by alanine-glyoxylate transaminase / serine-glyoxylate transaminase / serine-pyruvate transaminase: AGXT.
L-Serine <=> D-Serine (R00589, EC 5.1.1.18). Catalysed by serine racemase: SRR (132511649).
L-Serine => L-Cysteine. L-Serine + Hydrogen sulfide <=> L-Cysteine + H2O (R00891, EC 4.2.1.22). Catalysed by cystathionine beta-synthase: CBS.
D-Glycerate <=> Hydroxypyruvate. D-Glycerate + NAD+ <=> Hydroxypyruvate + NADH + H+ (R01388, EC 1.1.1.81). Catalysed by glyoxylate/hydroxypyruvate reductase: GRHPR (132523519).
D-Glycerate <=> Hydroxypyruvate. D-Glycerate + NADP+ <=> Hydroxypyruvate + NADPH + H+ (R01392, EC 1.1.1.79, 1.1.1.81). Catalysed by glyoxylate/hydroxypyruvate reductase: GRHPR.
D-Glycerate => 2-Phospho-D-glycerate. D-Glycerate + ATP <=> 2-Phospho-D-glycerate + ADP (R08572, EC 2.7.1.165). Catalysed by glycerate 2-kinase: GLYCTK (132527999).
2-Phospho-D-glycerate <=> 3-Phospho-D-glycerate (R01518, EC 5.4.2.11). Catalysed by 2,3-bisphosphoglycerate-dependent phosphoglycerate mutase: PGAM1 (132506798), PGAM2 (132524895); bisphosphoglycerate/phosphoglycerate mutase: 132516124, BPGM (132524119).

[Modules complete in this genome]
Serine biosynthesis, glycerate-3P => serine (M00020)
Cysteine biosynthesis, homocysteine + serine => cysteine (M00338)
Creatine pathway (M00047)
Betaine biosynthesis, choline => betaine (M00555)
Glycine cleavage system (M00621)
Betaine metabolism, animals, betaine => glycine (M00974)
